A KEGG organism pathway
Organism: Cereibacter azotoformans (Prokaryotes > Bacteria > Alphaproteobacteria > Cereibacter)
Genes are placed on KEGG's reference pathway by orthology. The organism may not use every step.

[Reaction sequence 1 (genes listed for only part of it)]
Step 1: 5-Phospho-alpha-D-ribose 1-diphosphate <=> 1-(5-Phospho-D-ribosyl)-ATP. 1-(5-Phospho-D-ribosyl)-ATP + Diphosphate <=> ATP + 5-Phospho-alpha-D-ribose 1-diphosphate (R01071, EC 2.4.2.17). Catalysed by ATP phosphoribosyltransferase: hisG (LV780_15905); ATP phosphoribosyltransferase regulatory subunit: LV780_15910.
Step 2: 1-(5-Phospho-D-ribosyl)-ATP => Phosphoribosyl-AMP. 1-(5-Phospho-D-ribosyl)-ATP + H2O <=> Phosphoribosyl-AMP + Diphosphate (R04035, EC 3.6.1.31). Catalysed by phosphoribosyl-ATP pyrophosphohydrolase: LV780_10175.
Step 3: Phosphoribosyl-AMP => 5-(5-Phospho-D-ribosylaminoformimino)-1-(5-phosphoribosyl)-imidazole-4-carboxamide. Phosphoribosyl-AMP + H2O <=> 5-(5-Phospho-D-ribosylaminoformimino)-1-(5-phosphoribosyl)-imidazole-4-carboxamide (R04037, EC 3.5.4.19). Catalysed by phosphoribosyl-AMP cyclohydrolase: hisI (LV780_05450).
Step 4: 5-(5-Phospho-D-ribosylaminoformimino)-1-(5-phosphoribosyl)-imidazole-4-carboxamide <=> N-(5'-Phospho-D-1'-ribulosylformimino)-5-amino-1-(5''-phospho-D-ribosyl)-4-imidazolecarboxamide (R04640, EC 5.3.1.16). Catalysed by phosphoribosylformimino-5-aminoimidazole carboxamide ribotide isomerase: hisA (LV780_10165).
Step 5: N-(5'-Phospho-D-1'-ribulosylformimino)-5-amino-1-(5''-phospho-D-ribosyl)-4-imidazolecarboxamide => D-erythro-1-(Imidazol-4-yl)glycerol 3-phosphate. N-(5'-Phospho-D-1'-ribulosylformimino)-5-amino-1-(5''-phospho-D-ribosyl)-4-imidazolecarboxamide + L-Glutamine <=> D-erythro-1-(Imidazol-4-yl)glycerol 3-phosphate + 1-(5'-Phosphoribosyl)-5-amino-4-imidazolecarboxamide + L-Glutamate (R04558, EC 4.3.2.10). Catalysed by imidazole glycerol-phosphate synthase subunit HisF: hisF (LV780_10170); imidazole glycerol-phosphate synthase subunit HisH: hisH (LV780_10160).
Step 6: D-erythro-1-(Imidazol-4-yl)glycerol 3-phosphate => 3-(Imidazol-4-yl)-2-oxopropyl phosphate. D-erythro-1-(Imidazol-4-yl)glycerol 3-phosphate <=> 3-(Imidazol-4-yl)-2-oxopropyl phosphate + H2O (R03457, EC 4.2.1.19). Catalysed by imidazoleglycerol-phosphate dehydratase: hisB (LV780_10155).
Step 7: 3-(Imidazol-4-yl)-2-oxopropyl phosphate <=> L-Histidinol phosphate. L-Histidinol phosphate + 2-Oxoglutarate <=> 3-(Imidazol-4-yl)-2-oxopropyl phosphate + L-Glutamate (R03243, EC 2.6.1.9). Catalysed by histidinol-phosphate aminotransferase: hisC (LV780_09965), LV780_12210.
Step 8: L-Histidinol phosphate => L-Histidinol. Reaction R03013. No gene is listed for this step.
Step 9: L-Histidinol => L-Histidinal. L-Histidinol + NAD+ <=> L-Histidinal + NADH + H+ (R03012, EC 1.1.1.23). Catalysed by histidinol dehydrogenase: hisD (LV780_02675).
Step 10: L-Histidinal => L-Histidine. L-Histidinal + H2O + NAD+ <=> L-Histidine + NADH + H+ (R01163, EC 1.1.1.23). Catalysed by histidinol dehydrogenase: hisD.

[Further reactions]
- L-Histidine => Hercynine. L-Histidine + 3 S-Adenosyl-L-methionine + H+ <=> Hercynine + 3 S-Adenosyl-L-homocysteine (R01169, EC 2.1.1.44). Catalysed by L-histidine Nalpha-methyltransferase: egtD (LV780_16035).
- Imidazole-4-acetaldehyde => Imidazole-4-acetate. Imidazole-4-acetaldehyde + NAD+ + H2O <=> Imidazole-4-acetate + NADH + H+ (R04065, EC 1.2.1.3). Catalysed by aldehyde dehydrogenase (NAD+): LV780_13405, LV780_19070.

The pathway described above: Histidine metabolism - Cereibacter azotoformans
KEGG pathway cazt00340
Class: Metabolism > Amino acid metabolism
